Lus10005956.g targets
Linum usitatissimum, PlantRegMap

Targets with a motif in a conserved element (853):
Lus10000314.g, Lus10000319.g, Lus10000342.g, Lus10000370.g, Lus10000405.g, Lus10000544.g, Lus10000583.g, Lus10000587.g, Lus10000685.g, Lus10000707.g, Lus10000829.g, Lus10000904.g, Lus10000907.g, Lus10000966.g, Lus10001003.g, Lus10001019.g, Lus10001055.g, Lus10001059.g, Lus10001087.g, Lus10001269.g, Lus10001274.g, Lus10001353.g, Lus10001368.g, Lus10001472.g, Lus10001516.g,
Lus10001563.g, Lus10001632.g, Lus10001755.g, Lus10001773.g, Lus10001853.g, Lus10001857.g, Lus10001877.g, Lus10002011.g, Lus10002171.g, Lus10002203.g, Lus10002228.g, Lus10002305.g, Lus10002334.g, Lus10002381.g, Lus10002417.g, Lus10002446.g, Lus10002481.g, Lus10002509.g, Lus10002514.g, Lus10002604.g, Lus10002876.g, Lus10002895.g, Lus10002896.g, Lus10002974.g, Lus10003108.g,
Lus10003139.g, Lus10003181.g, Lus10003284.g, Lus10003401.g, Lus10003451.g, Lus10003481.g, Lus10003502.g, Lus10003555.g, Lus10003561.g, Lus10003562.g, Lus10003574.g, Lus10003611.g, Lus10003615.g, Lus10003619.g, Lus10003638.g, Lus10003645.g, Lus10003657.g, Lus10003687.g, Lus10003707.g, Lus10003741.g, Lus10003782.g, Lus10003789.g, Lus10003804.g, Lus10004212.g, Lus10004353.g,
Lus10004465.g, Lus10004550.g, Lus10004584.g, Lus10004587.g, Lus10004597.g, Lus10004630.g, Lus10004659.g, Lus10004804.g, Lus10004835.g, Lus10004924.g, Lus10004943.g, Lus10005060.g, Lus10005078.g, Lus10005085.g, Lus10005094.g, Lus10005116.g, Lus10005122.g, Lus10005135.g, Lus10005302.g, Lus10005491.g, Lus10005518.g, Lus10005537.g, Lus10005593.g, Lus10005649.g, Lus10005677.g,
Lus10005758.g, Lus10005806.g, Lus10005912.g, Lus10005919.g, Lus10005923.g, Lus10005924.g, Lus10006017.g, Lus10006029.g, Lus10006061.g, Lus10006062.g, Lus10006144.g, Lus10006162.g, Lus10006177.g, Lus10006216.g, Lus10006245.g, Lus10006322.g, Lus10006366.g, Lus10006374.g, Lus10006393.g, Lus10006459.g, Lus10006643.g, Lus10006677.g, Lus10006684.g, Lus10006700.g, Lus10006722.g,
Lus10006744.g, Lus10006757.g, Lus10007009.g, Lus10007093.g, Lus10007105.g, Lus10007247.g, Lus10007263.g, Lus10007273.g, Lus10007291.g, Lus10007303.g, Lus10007409.g, Lus10007420.g, Lus10007429.g, Lus10007437.g, Lus10007475.g, Lus10007476.g, Lus10007516.g, Lus10007579.g, Lus10007601.g, Lus10007709.g, Lus10007833.g, Lus10007844.g, Lus10007947.g, Lus10007952.g, Lus10007999.g,
Lus10008002.g, Lus10008024.g, Lus10008056.g, Lus10008060.g, Lus10008068.g, Lus10008303.g, Lus10008355.g, Lus10008438.g, Lus10008446.g, Lus10008458.g, Lus10008572.g, Lus10008589.g, Lus10008609.g, Lus10008776.g, Lus10008852.g, Lus10008917.g, Lus10008964.g, Lus10009041.g, Lus10009053.g, Lus10009083.g, Lus10009092.g, Lus10009122.g, Lus10009153.g, Lus10009300.g, Lus10009345.g,
Lus10009362.g, Lus10009364.g, Lus10009366.g, Lus10009381.g, Lus10009387.g, Lus10009388.g, Lus10009400.g, Lus10009668.g, Lus10009677.g, Lus10009691.g, Lus10009724.g, Lus10009725.g, Lus10009801.g, Lus10009810.g, Lus10009978.g, Lus10010024.g, Lus10010060.g, Lus10010074.g, Lus10010077.g, Lus10010097.g, Lus10010260.g, Lus10010269.g, Lus10010298.g, Lus10010300.g, Lus10010302.g,
Lus10010333.g, Lus10010423.g, Lus10010448.g, Lus10010610.g, Lus10010671.g, Lus10010694.g, Lus10010731.g, Lus10010779.g, Lus10010827.g, Lus10010848.g, Lus10011138.g, Lus10011153.g, Lus10011154.g, Lus10011240.g, Lus10011270.g, Lus10011310.g, Lus10011430.g, Lus10011491.g, Lus10011522.g, Lus10011542.g, Lus10011718.g, Lus10011722.g, Lus10011723.g, Lus10011792.g, Lus10011818.g,
Lus10011851.g, Lus10011924.g, Lus10011953.g, Lus10011975.g, Lus10012035.g, Lus10012078.g, Lus10012109.g, Lus10012152.g, Lus10012176.g, Lus10012239.g, Lus10012286.g, Lus10012295.g, Lus10012375.g, Lus10012546.g, Lus10012594.g, Lus10012610.g, Lus10012710.g, Lus10012728.g, Lus10012756.g, Lus10012851.g, Lus10012859.g, Lus10012981.g, Lus10013000.g, Lus10013022.g, Lus10013039.g,
Lus10013049.g, Lus10013093.g, Lus10013094.g, Lus10013138.g, Lus10013215.g, Lus10013224.g, Lus10013244.g, Lus10013284.g, Lus10013365.g, Lus10013412.g, Lus10013468.g, Lus10013530.g, Lus10013604.g, Lus10013749.g, Lus10013819.g, Lus10013840.g, Lus10013892.g, Lus10013952.g, Lus10013961.g, Lus10013965.g, Lus10014045.g, Lus10014098.g, Lus10014123.g, Lus10014129.g, Lus10014326.g,
Lus10014372.g, Lus10014428.g, Lus10014443.g, Lus10014460.g, Lus10014543.g, Lus10014575.g, Lus10014625.g, Lus10014626.g, Lus10014631.g, Lus10014712.g, Lus10014714.g, Lus10014747.g, Lus10014762.g, Lus10014763.g, Lus10014780.g, Lus10014801.g, Lus10014830.g, Lus10014845.g, Lus10014870.g, Lus10014895.g, Lus10015144.g, Lus10015221.g, Lus10015336.g, Lus10015369.g, Lus10015390.g,
Lus10015540.g, Lus10015614.g, Lus10015640.g, Lus10015724.g, Lus10015743.g, Lus10015760.g, Lus10015761.g, Lus10015814.g, Lus10015826.g, Lus10015881.g, Lus10015891.g, Lus10015914.g, Lus10015948.g, Lus10015972.g, Lus10015992.g, Lus10016091.g, Lus10016210.g, Lus10016242.g, Lus10016275.g, Lus10016283.g, Lus10016403.g, Lus10016451.g, Lus10016542.g, Lus10016581.g, Lus10016604.g,
Lus10016649.g, Lus10016681.g, Lus10016690.g, Lus10016706.g, Lus10016774.g, Lus10016776.g, Lus10016786.g, Lus10016803.g, Lus10016830.g, Lus10016924.g, Lus10017020.g, Lus10017026.g, Lus10017049.g, Lus10017103.g, Lus10017301.g, Lus10017343.g, Lus10017358.g, Lus10017487.g, Lus10017536.g, Lus10017537.g, Lus10017631.g, Lus10017659.g, Lus10017666.g, Lus10017709.g, Lus10017857.g,
Lus10017868.g, Lus10017871.g, Lus10017948.g, Lus10017967.g, Lus10018206.g, Lus10018307.g, Lus10018323.g, Lus10018392.g, Lus10018405.g, Lus10018482.g, Lus10018541.g, Lus10018572.g, Lus10018596.g, Lus10018685.g, Lus10018696.g, Lus10018847.g, Lus10018887.g, Lus10019000.g, Lus10019055.g, Lus10019063.g, Lus10019174.g, Lus10019273.g, Lus10019297.g, Lus10019430.g, Lus10019452.g,
Lus10019474.g, Lus10019497.g, Lus10019577.g, Lus10019665.g, Lus10019687.g, Lus10019777.g, Lus10019808.g, Lus10019848.g, Lus10019849.g, Lus10019898.g, Lus10019920.g, Lus10020027.g, Lus10020054.g, Lus10020077.g, Lus10020107.g, Lus10020184.g, Lus10020240.g, Lus10020330.g, Lus10020382.g, Lus10020511.g, Lus10020532.g, Lus10020539.g, Lus10020643.g, Lus10020688.g, Lus10020724.g,
Lus10020742.g, Lus10020794.g, Lus10020841.g, Lus10020844.g, Lus10020857.g, Lus10020867.g, Lus10020906.g, Lus10020964.g, Lus10021147.g, Lus10021216.g, Lus10021308.g, Lus10021324.g, Lus10021351.g, Lus10021358.g, Lus10021369.g, Lus10021388.g, Lus10021428.g, Lus10021515.g, Lus10021530.g, Lus10021554.g, Lus10021564.g, Lus10021576.g, Lus10021587.g, Lus10021658.g, Lus10021669.g,
Lus10021764.g, Lus10021855.g, Lus10021903.g, Lus10021943.g, Lus10021963.g, Lus10021964.g, Lus10022029.g, Lus10022044.g, Lus10022053.g, Lus10022170.g, Lus10022176.g, Lus10022239.g, Lus10022260.g, Lus10022268.g, Lus10022277.g, Lus10022290.g, Lus10022317.g, Lus10022405.g, Lus10022548.g, Lus10022576.g, Lus10022580.g, Lus10022581.g, Lus10022620.g, Lus10022645.g, Lus10022676.g,
Lus10022677.g, Lus10022793.g, Lus10022821.g, Lus10022833.g, Lus10022854.g, Lus10023089.g, Lus10023091.g, Lus10023095.g, Lus10023119.g, Lus10023130.g, Lus10023427.g, Lus10023431.g, Lus10023435.g, Lus10023450.g, Lus10023493.g, Lus10023504.g, Lus10023548.g, Lus10023568.g, Lus10023717.g, Lus10023790.g, Lus10023797.g, Lus10023799.g, Lus10023826.g, Lus10023883.g, Lus10023930.g,
Lus10024001.g, Lus10024109.g, Lus10024125.g, Lus10024189.g, Lus10024269.g, Lus10024487.g, Lus10024512.g, Lus10024566.g, Lus10024625.g, Lus10024737.g, Lus10024768.g, Lus10024794.g, Lus10024795.g, Lus10024808.g, Lus10024809.g, Lus10024838.g, Lus10024953.g, Lus10025046.g, Lus10025139.g, Lus10025251.g, Lus10025264.g, Lus10025454.g, Lus10025491.g, Lus10025492.g, Lus10025519.g,
Lus10025520.g, Lus10025549.g, Lus10025570.g, Lus10025590.g, Lus10025628.g, Lus10025631.g, Lus10025743.g, Lus10025802.g, Lus10025804.g, Lus10025822.g, Lus10025876.g, Lus10025880.g, Lus10026048.g, Lus10026207.g, Lus10026272.g, Lus10026288.g, Lus10026314.g, Lus10026373.g, Lus10026441.g, Lus10026474.g, Lus10026525.g, Lus10026597.g, Lus10026624.g, Lus10026680.g, Lus10026724.g,
Lus10026738.g, Lus10026792.g, Lus10026865.g, Lus10026893.g, Lus10026983.g, Lus10026987.g, Lus10027058.g, Lus10027101.g, Lus10027112.g, Lus10027249.g, Lus10027263.g, Lus10027264.g, Lus10027274.g, Lus10027291.g, Lus10027302.g, Lus10027305.g, Lus10027331.g, Lus10027505.g, Lus10027534.g, Lus10027538.g, Lus10027574.g, Lus10027641.g, Lus10027645.g, Lus10027669.g, Lus10027804.g,
Lus10027826.g, Lus10027834.g, Lus10027951.g, Lus10028050.g, Lus10028126.g, Lus10028127.g, Lus10028158.g, Lus10028222.g, Lus10028360.g, Lus10028381.g, Lus10028543.g, Lus10028582.g, Lus10028689.g, Lus10028690.g, Lus10028744.g, Lus10028753.g, Lus10028794.g, Lus10028829.g, Lus10028848.g, Lus10028849.g, Lus10028861.g, Lus10028918.g, Lus10028927.g, Lus10029113.g, Lus10029115.g,
Lus10029133.g, Lus10029179.g, Lus10029190.g, Lus10029204.g, Lus10029336.g, Lus10029360.g, Lus10029449.g, Lus10029496.g, Lus10029506.g, Lus10029591.g, Lus10029592.g, Lus10029678.g, Lus10029714.g, Lus10029862.g, Lus10029886.g, Lus10029894.g, Lus10029895.g, Lus10030002.g, Lus10030102.g, Lus10030121.g, Lus10030158.g, Lus10030193.g, Lus10030243.g, Lus10030268.g, Lus10030269.g,
Lus10030280.g, Lus10030288.g, Lus10030292.g, Lus10030347.g, Lus10030359.g, Lus10030475.g, Lus10030613.g, Lus10030629.g, Lus10030681.g, Lus10030690.g, Lus10030790.g, Lus10030791.g, Lus10030796.g, Lus10030844.g, Lus10030913.g, Lus10030949.g, Lus10030968.g, Lus10031022.g, Lus10031055.g, Lus10031056.g, Lus10031108.g, Lus10031168.g, Lus10031232.g, Lus10031406.g, Lus10031458.g,
Lus10031593.g, Lus10031594.g, Lus10031613.g, Lus10031661.g, Lus10031931.g, Lus10031932.g, Lus10031992.g, Lus10032021.g, Lus10032035.g, Lus10032053.g, Lus10032104.g, Lus10032230.g, Lus10032279.g, Lus10032338.g, Lus10032345.g, Lus10032352.g, Lus10032432.g, Lus10032445.g, Lus10032507.g, Lus10032513.g, Lus10032525.g, Lus10032584.g, Lus10032660.g, Lus10032692.g, Lus10032716.g,
Lus10032720.g, Lus10032826.g, Lus10032829.g, Lus10032833.g, Lus10032934.g, Lus10033016.g, Lus10033040.g, Lus10033052.g, Lus10033060.g, Lus10033129.g, Lus10033140.g, Lus10033152.g, Lus10033194.g, Lus10033331.g, Lus10033383.g, Lus10033465.g, Lus10033505.g, Lus10033576.g, Lus10033654.g, Lus10033903.g, Lus10033957.g, Lus10033962.g, Lus10034080.g, Lus10034133.g, Lus10034177.g,
Lus10034211.g, Lus10034267.g, Lus10034295.g, Lus10034324.g, Lus10034340.g, Lus10034341.g, Lus10034350.g, Lus10034356.g, Lus10034359.g, Lus10034379.g, Lus10034414.g, Lus10034499.g, Lus10034525.g, Lus10034532.g, Lus10034566.g, Lus10034607.g, Lus10034668.g, Lus10034669.g, Lus10034708.g, Lus10034711.g, Lus10034756.g, Lus10034771.g, Lus10034794.g, Lus10034837.g, Lus10034876.g,
Lus10034904.g, Lus10034935.g, Lus10034940.g, Lus10035162.g, Lus10035337.g, Lus10035407.g, Lus10035549.g, Lus10035572.g, Lus10035808.g, Lus10035860.g, Lus10035915.g, Lus10035970.g, Lus10036083.g, Lus10036093.g, Lus10036197.g, Lus10036198.g, Lus10036236.g, Lus10036242.g, Lus10036288.g, Lus10036350.g, Lus10036364.g, Lus10036534.g, Lus10036567.g, Lus10036585.g, Lus10036592.g,
Lus10036642.g, Lus10036715.g, Lus10036798.g, Lus10036815.g, Lus10036843.g, Lus10036864.g, Lus10036865.g, Lus10037049.g, Lus10037131.g, Lus10037133.g, Lus10037190.g, Lus10037332.g, Lus10037344.g, Lus10037572.g, Lus10037657.g, Lus10037718.g, Lus10037730.g, Lus10037742.g, Lus10037876.g, Lus10037904.g, Lus10037940.g, Lus10037965.g, Lus10038010.g, Lus10038022.g, Lus10038083.g,
Lus10038117.g, Lus10038223.g, Lus10038259.g, Lus10038302.g, Lus10038445.g, Lus10038638.g, Lus10038848.g, Lus10038861.g, Lus10038936.g, Lus10038990.g, Lus10038996.g, Lus10039060.g, Lus10039106.g, Lus10039133.g, Lus10039152.g, Lus10039183.g, Lus10039185.g, Lus10039306.g, Lus10039325.g, Lus10039337.g, Lus10039447.g, Lus10039495.g, Lus10039496.g, Lus10039524.g, Lus10039534.g,
Lus10039575.g, Lus10039692.g, Lus10039831.g, Lus10039846.g, Lus10039853.g, Lus10039906.g, Lus10039919.g, Lus10039920.g, Lus10039988.g, Lus10040031.g, Lus10040038.g, Lus10040082.g, Lus10040107.g, Lus10040224.g, Lus10040329.g, Lus10040386.g, Lus10040435.g, Lus10040509.g, Lus10040541.g, Lus10040627.g, Lus10040719.g, Lus10040806.g, Lus10040829.g, Lus10040864.g, Lus10040871.g,
Lus10040890.g, Lus10040892.g, Lus10040900.g, Lus10040912.g, Lus10040962.g, Lus10040966.g, Lus10040975.g, Lus10040979.g, Lus10040987.g, Lus10041010.g, Lus10041021.g, Lus10041030.g, Lus10041057.g, Lus10041097.g, Lus10041128.g, Lus10041147.g, Lus10041362.g, Lus10041430.g, Lus10041496.g, Lus10041580.g, Lus10041635.g, Lus10041668.g, Lus10041710.g, Lus10041755.g, Lus10041834.g,
Lus10041862.g, Lus10041865.g, Lus10042027.g, Lus10042108.g, Lus10042114.g, Lus10042126.g, Lus10042140.g, Lus10042157.g, Lus10042235.g, Lus10042236.g, Lus10042445.g, Lus10042460.g, Lus10042488.g, Lus10042505.g, Lus10042560.g, Lus10042570.g, Lus10042598.g, Lus10042719.g, Lus10042734.g, Lus10042819.g, Lus10042930.g, Lus10043033.g, Lus10043045.g, Lus10043285.g, Lus10043449.g,
Lus10043460.g, Lus10043480.g, Lus10043484.g
